Cell Envelope Biosynthesis in Ruminobacter amylophilus DSM 1361
Subsystem of EMBL GEMs Ruminobacter amylophilus DSM 1361, a genome-scale metabolic model of Ruminobacter amylophilus DSM 1361. It holds 100 reactions and 31 genes.
The model file names no subsystems; reactions are grouped by the subsystem or pathway that their identifiers have in BiGG, VMH, KEGG or MetaCyc, so a group may be only a fragment of its pathway.

reaction | equation | compartment | EC | gene rule | PMID
3-oxoacyl-[acyl-carrier-protein] reductase (n-C4:0) | Acetoacetyl-ACP + H+ + NADPH <-> (3R)-3-Hydroxyacyl-[acyl-carrier protein] + NADP+ | cytosol | 1.1.1.100 | WP_093141603.1 | -
3-hydroxyacyl-[acyl-carrier-protein] dehydratase (n-C4:0) | (3R)-3-Hydroxyacyl-[acyl-carrier protein] -> But-2-enoyl-[acyl-carrier protein] + H2O | cytosol | 4.2.1.58 | WP_031578762.1 or WP_051622107.1 | -
Enoyl-[acyl-carrier-protein] reductase (NADH) (n-C4:0) | But-2-enoyl-[acyl-carrier protein] + H+ + NADH -> Butyryl-ACP (n-C4:0ACP) + NAD+ | cytosol | 2.3.1.- | - | -
3-oxoacyl-[acyl-carrier-protein] synthase (n-C6:0) | Butyryl-ACP (n-C4:0ACP) + H+ + Malonyl-[acyl-carrier protein] -> 3-Oxohexanoyl-[acyl-carrier protein] + Acyl carrier protein + CO2 | cytosol | 2.3.1.86 | WP_031578631.1 or WP_031578694.1 or WP_093140309.1 or WP_093140320.1 | -
3-oxoacyl-[acyl-carrier-protein] reductase (n-C6:0) | 3-Oxohexanoyl-[acyl-carrier protein] + H+ + NADPH <-> (R)-3-Hydroxyhexanoyl-[acyl-carrier protein] + NADP+ | cytosol | 2.3.1.86 | WP_093141603.1 | -
3-hydroxyacyl-[acyl-carrier-protein] dehydratase (n-C6:0) | (R)-3-Hydroxyhexanoyl-[acyl-carrier protein] -> H2O + Trans-Hex-2-enoyl-[acyl-carrier protein] | cytosol | 4.2.1.59 | WP_031578762.1 or WP_051622107.1 | -
Enoyl-[acyl-carrier-protein] reductase (NADPH) (n-C6:0) | H+ + NADPH + Trans-Hex-2-enoyl-[acyl-carrier protein] -> Hexanoyl-ACP (n-C6:0ACP) + NADP+ | cytosol | 2.3.1.86 | - | -
3-oxoacyl-[acyl-carrier-protein] synthase (n-C8:0) | H+ + Hexanoyl-ACP (n-C6:0ACP) + Malonyl-[acyl-carrier protein] -> 3-Oxooctanoyl-[acyl-carrier protein] + Acyl carrier protein + CO2 | cytosol | 2.3.1.86 | WP_031578631.1 or WP_031578694.1 or WP_093140309.1 or WP_093140320.1 | -
3-oxoacyl-[acyl-carrier-protein] reductase (n-C8:0) | 3-Oxooctanoyl-[acyl-carrier protein] + H+ + NADPH <-> (R)-3-Hydroxyoctanoyl-[acyl-carrier protein] + NADP+ | cytosol | 2.3.1.86 | WP_093141603.1 | -
3-hydroxyacyl-[acyl-carrier-protein] dehydratase (n-C8:0) | (R)-3-Hydroxyoctanoyl-[acyl-carrier protein] -> H2O + Trans-Oct-2-enoyl-[acyl-carrier protein] | cytosol | 4.2.1.59 | WP_031578762.1 or WP_051622107.1 | -
Enoyl-[acyl-carrier-protein] reductase (NADH) (n-C8:0) | H+ + NADH + Trans-Oct-2-enoyl-[acyl-carrier protein] -> NAD+ + Octanoyl-ACP (n-C8:0ACP) | cytosol | 2.3.1.- | - | -
3-oxoacyl-[acyl-carrier-protein] synthase (n-C10:0) | H+ + Malonyl-[acyl-carrier protein] + Octanoyl-ACP (n-C8:0ACP) -> 3-Oxodecanoyl-[acyl-carrier protein] + Acyl carrier protein + CO2 | cytosol | 2.3.1.86 | WP_031578631.1 or WP_031578694.1 or WP_093140309.1 or WP_093140320.1 | -
3-oxoacyl-[acyl-carrier-protein] reductase (n-C10:0) | 3-Oxodecanoyl-[acyl-carrier protein] + H+ + NADPH <-> (R)-3-Hydroxydecanoyl-[acyl-carrier protein] + NADP+ | cytosol | 2.3.1.86 | WP_093141603.1 | -
3-hydroxyacyl-[acyl-carrier-protein] dehydratase (n-C10:0) | (R)-3-Hydroxydecanoyl-[acyl-carrier protein] -> H2O + Trans-Dec-2-enoyl-[acyl-carrier protein] | cytosol | 4.2.1.59 | WP_031578762.1 or WP_051622107.1 | -
Trans-2-decenoyl-ACP isomerase | Trans-Dec-2-enoyl-[acyl-carrier protein] <-> Cis-dec-3-enoyl-[acyl-carrier protein] (n-C10:1) | cytosol | - | WP_051622107.1 | -
3-oxoacyl-[acyl-carrier-protein] synthase (n-C12:1) | Cis-dec-3-enoyl-[acyl-carrier protein] (n-C10:1) + H+ + Malonyl-[acyl-carrier protein] -> 3-oxo-cis-dodec-5-enoyl-[acyl-carrier protein] + Acyl carrier protein + CO2 | cytosol | 2.3.1.41 | WP_031578631.1 or WP_093140309.1 or WP_093140320.1 | -
3-oxoacyl-[acyl-carrier-protein] reductase (n-C12:1) | 3-oxo-cis-dodec-5-enoyl-[acyl-carrier protein] + H+ + NADPH -> (R)-3-hydroxy-cis-dodec-5-enoyl-[acyl-carrier protein] + NADP+ | cytosol | 1.1.1.100 | WP_093141603.1 | -
3-hydroxyacyl-[acyl-carrier-protein] dehydratase (n-C12:1) | (R)-3-hydroxy-cis-dodec-5-enoyl-[acyl-carrier protein] -> H2O + Trans-3-cis-5-dodecenoyl-[acyl-carrier protein] | cytosol | 4.2.1.61 | WP_031578762.1 or WP_051622107.1 | -
Enoyl-[acyl-carrier-protein] reductase (NADH) (n-C12:1) | H+ + NADH + Trans-3-cis-5-dodecenoyl-[acyl-carrier protein] -> Cis-dodec-5-enoyl-[acyl-carrier protein] (n-C12:1) + NAD+ | cytosol | 1.3.1.9 | - | -
3-oxoacyl-[acyl-carrier-protein] synthase (n-C14:1) | Cis-dodec-5-enoyl-[acyl-carrier protein] (n-C12:1) + H+ + Malonyl-[acyl-carrier protein] -> 3-oxo-cis-myristol-7-eoyl-[acyl-carrier protein] + Acyl carrier protein + CO2 | cytosol | 2.3.1.41 | WP_031578631.1 or WP_093140309.1 or WP_093140320.1 | -
3-oxoacyl-[acyl-carrier-protein] reductase (n-C14:1) | 3-oxo-cis-myristol-7-eoyl-[acyl-carrier protein] + H+ + NADPH -> (R)-3-hydroxy-cis-myristol-7-eoyl-[acyl-carrier protein] + NADP+ | cytosol | 1.1.1.100 | WP_093141603.1 | -
3-hydroxyacyl-[acyl-carrier-protein] dehydratase (n-C14:1) | (R)-3-hydroxy-cis-myristol-7-eoyl-[acyl-carrier protein] -> H2O + Trans-3-cis-7-myristoleoyl-[acyl-carrier protein] | cytosol | 4.2.1.61 | WP_031578762.1 or WP_051622107.1 | -
Enoyl-[acyl-carrier-protein] reductase (NADH) (n-C14:1) | H+ + NADH + Trans-3-cis-7-myristoleoyl-[acyl-carrier protein] -> NAD+ + Cis-tetradec-7-enoyl-[acyl-carrier protein] (n-C14:1) | cytosol | 1.3.1.9 | - | -
3-oxoacyl-[acyl-carrier-protein] synthase (n-C16:1) | H+ + Malonyl-[acyl-carrier protein] + Cis-tetradec-7-enoyl-[acyl-carrier protein] (n-C14:1) -> 3-oxo-cis-palm-9-eoyl-[acyl-carrier protein] + Acyl carrier protein + CO2 | cytosol | 2.3.1.41 | WP_031578631.1 or WP_093140309.1 or WP_093140320.1 | -
3-oxoacyl-[acyl-carrier-protein] reductase (n-C16:1) | 3-oxo-cis-palm-9-eoyl-[acyl-carrier protein] + H+ + NADPH -> (R)-3-hydroxy-cis-palm-9-eoyl-[acyl-carrier protein] + NADP+ | cytosol | 1.1.1.100 | WP_093141603.1 | -
3-hydroxyacyl-[acyl-carrier-protein] dehydratase (n-C16:1) | (R)-3-hydroxy-cis-palm-9-eoyl-[acyl-carrier protein] -> H2O + Trans-3-cis-9-palmitoleoyl-[acyl-carrier protein] | cytosol | 4.2.1.61 | WP_031578762.1 or WP_051622107.1 | -
Enoyl-[acyl-carrier-protein] reductase (NADPH) (n-C16:1) | H+ + NADPH + Trans-3-cis-9-palmitoleoyl-[acyl-carrier protein] -> Cis-hexadec-9-enoyl-[acyl-carrier protein] (n-C16:1) + NADP+ | cytosol | 1.3.1.10 | - | -
3-oxoacyl-[acyl-carrier-protein] synthase (n-C18:1) | H+ + Cis-hexadec-9-enoyl-[acyl-carrier protein] (n-C16:1) + Malonyl-[acyl-carrier protein] -> 3-oxo-cis-vacc-11-enoyl-[acyl-carrier protein] + Acyl carrier protein + CO2 | cytosol | 2.3.1.179 | WP_031578631.1 or WP_031578694.1 or WP_093140309.1 or WP_093140320.1 | -
3-oxoacyl-[acyl-carrier-protein] reductase (n-C18:1) | 3-oxo-cis-vacc-11-enoyl-[acyl-carrier protein] + H+ + NADPH -> (R)-3-hydroxy-cis-vacc-11-enoyl-[acyl-carrier protein] + NADP+ | cytosol | 1.1.1.100 | WP_093141603.1 | -
3-hydroxyacyl-[acyl-carrier-protein] dehydratase (n-C18:1) | (R)-3-hydroxy-cis-vacc-11-enoyl-[acyl-carrier protein] -> H2O + Trans-3-cis-11-vacceoyl-[acyl-carrier protein] | cytosol | 4.2.1.61 | WP_031578762.1 or WP_051622107.1 | -
Enoyl-[acyl-carrier-protein] reductase (NADH) (n-C18:1) | H+ + NADH + Trans-3-cis-11-vacceoyl-[acyl-carrier protein] -> NAD+ + Cis-octadec-11-enoyl-[acyl-carrier protein] (n-C18:1) | cytosol | 1.3.1.9 | - | -
Acyl-[acyl-carrier-protein] synthetase (n-C14:0) | Acyl carrier protein + ATP + Tetradecanoate (n-C14:0) -> AMP + Myristoyl-ACP (n-C14:0ACP) + Diphosphate | cytosol | 6.2.1.20 | WP_093142917.1 or (WP_031578692.1 and WP_093142917.1) | -
3-oxoacyl-[acyl-carrier-protein] synthase (n-C16:0) | H+ + Malonyl-[acyl-carrier protein] + Myristoyl-ACP (n-C14:0ACP) -> 3-Oxohexadecanoyl-[acyl-carrier protein] + Acyl carrier protein + CO2 | cytosol | 2.3.1.86 | WP_031578631.1 or WP_031578694.1 or WP_093140309.1 or WP_093140320.1 | -
3-oxoacyl-[acyl-carrier-protein] reductase (n-C16:0) | 3-Oxohexadecanoyl-[acyl-carrier protein] + H+ + NADPH <-> R-3-hydroxypalmitoyl-[acyl-carrier protein] + NADP+ | cytosol | 2.3.1.86 | WP_093141603.1 | -
3-hydroxyacyl-[acyl-carrier-protein] dehydratase (n-C16:0) | R-3-hydroxypalmitoyl-[acyl-carrier protein] -> H2O + Trans-Hexadec-2-enoyl-[acyl-carrier protein] | cytosol | 4.2.1.59 | WP_031578762.1 or WP_051622107.1 | -
Enoyl-[acyl-carrier-protein] reductase (NADPH) (n-C16:0) | H+ + NADPH + Trans-Hexadec-2-enoyl-[acyl-carrier protein] -> NADP+ + Palmitoyl-ACP (n-C16:0ACP) | cytosol | 1.3.1.10 | - | -
3-oxoacyl-[acyl-carrier-protein] synthase (n-C18:0) | H+ + Malonyl-[acyl-carrier protein] + Palmitoyl-ACP (n-C16:0ACP) -> 3-Oxooctadecanoyl-[acyl-carrier protein] + Acyl carrier protein + CO2 | cytosol | 2.3.1.41 | WP_031578631.1 or WP_031578694.1 or WP_093140309.1 or WP_093140320.1 | -
3-oxoacyl-[acyl-carrier-protein] reductase (n-C18:0) | 3-Oxooctadecanoyl-[acyl-carrier protein] + H+ + NADPH <-> (R)-3-Hydroxyoctadecanoyl-[acyl-carrier protein] + NADP+ | cytosol | 1.1.1.100 | WP_093141603.1 | -
3-hydroxyacyl-[acyl-carrier-protein] dehydratase (n-C18:0) | (R)-3-Hydroxyoctadecanoyl-[acyl-carrier protein] -> H2O + Trans-octadec-2-enoyl-[acyl-carrier protein] | cytosol | 4.2.1.61 | WP_031578762.1 or WP_051622107.1 | -
Enoyl-[acyl-carrier-protein] reductase (NADH) (n-C18:0) | H+ + NADH + Trans-octadec-2-enoyl-[acyl-carrier protein] -> NAD+ + Octadecanoyl-ACP (n-C18:0ACP) | cytosol | 1.3.1.9 | - | -
Acyl-[acyl-carrier-protein] synthetase  (n-C14:1) | Acyl carrier protein + ATP + Tetradecenoate (n-C14:1) -> AMP + Diphosphate + Cis-tetradec-7-enoyl-[acyl-carrier protein] (n-C14:1) | cytosol | 6.2.1.20 | WP_093142917.1 or (WP_031578692.1 and WP_093142917.1) | -
Acyl-[acyl-carrier-protein] synthetase  (n-C16:0) | Acyl carrier protein + ATP + Hexadecanoate (n-C16:0) -> AMP + Palmitoyl-ACP (n-C16:0ACP) + Diphosphate | cytosol | 6.2.1.20 | WP_093142917.1 or (WP_031578692.1 and WP_093142917.1) | -
Acyl-[acyl-carrier-protein] synthetase  (n-C16:1) | Acyl carrier protein + ATP + Hexadecenoate (n-C16:1) -> AMP + Cis-hexadec-9-enoyl-[acyl-carrier protein] (n-C16:1) + Diphosphate | cytosol | - | WP_093142917.1 or (WP_031578692.1 and WP_093142917.1) | -
Acyl-[acyl-carrier-protein] synthetase  (n-C18:1) | Acyl carrier protein + ATP + Octadecenoate (n-C18:1) -> AMP + Cis-octadec-11-enoyl-[acyl-carrier protein] (n-C18:1) + Diphosphate | cytosol | - | WP_093142917.1 or (WP_031578692.1 and WP_093142917.1) | -
Acyl-[acyl-carrier-protein] synthetase  (n-C18:0) | Acyl carrier protein + ATP + Octadecanoate (n-C18:0) -> AMP + Octadecanoyl-ACP (n-C18:0ACP) + Diphosphate | cytosol | 6.2.1.20 | WP_031578692.1 and WP_093142917.1 | -
Acyl-[acyl-carrier-protein] synthetase  (n-C12:0) | Acyl carrier protein + ATP + Dodecanoate (n-C12:0) -> AMP + Dodecanoyl-ACP (n-C12:0ACP) + Diphosphate | cytosol | 6.2.1. | WP_031578692.1 and WP_093142917.1 | -
3-oxoacyl-[acyl-carrier-protein] synthase (n-C14:0) | Dodecanoyl-ACP (n-C12:0ACP) + H+ + Malonyl-[acyl-carrier protein] -> 3-Oxotetradecanoyl-[acyl-carrier protein] + Acyl carrier protein + CO2 | cytosol | 2.3.1.86 | WP_031578631.1 or WP_031578694.1 or WP_093140309.1 or WP_093140320.1 | -
3-oxoacyl-[acyl-carrier-protein] reductase (n-C14:0) | 3-Oxotetradecanoyl-[acyl-carrier protein] + H+ + NADPH <-> (R)-3-Hydroxytetradecanoyl-[acyl-carrier protein] + NADP+ | cytosol | 2.3.1.86 | WP_093141603.1 | -
3-hydroxyacyl-[acyl-carrier-protein] dehydratase (n-C14:0) | (R)-3-Hydroxytetradecanoyl-[acyl-carrier protein] -> H2O + Trans-Tetradec-2-enoyl-[acyl-carrier protein] | cytosol | 4.2.1.59 | WP_031578762.1 or WP_051622107.1 | -
Enoyl-[acyl-carrier-protein] reductase (NADH) (n-C14:0) | H+ + NADH + Trans-Tetradec-2-enoyl-[acyl-carrier protein] -> Myristoyl-ACP (n-C14:0ACP) + NAD+ | cytosol | 2.3.1.- | - | -
Acyl-[acyl-carrier-protein] synthetase  (n-C10:0) | Acyl carrier protein + ATP + Decanoate (n-C10:0) -> AMP + Decanoyl-ACP (n-C10:0ACP) + Diphosphate | cytosol | 6.2.1.20 | WP_031578692.1 and WP_093142917.1 | -
3-oxoacyl-[acyl-carrier-protein] synthase (n-C12:0) | Decanoyl-ACP (n-C10:0ACP) + H+ + Malonyl-[acyl-carrier protein] -> 3-Oxododecanoyl-[acyl-carrier protein] + Acyl carrier protein + CO2 | cytosol | 2.3.1.86 | WP_031578631.1 or WP_031578694.1 or WP_093140309.1 or WP_093140320.1 | -
3-oxoacyl-[acyl-carrier-protein] reductase (n-C12:0) | 3-Oxododecanoyl-[acyl-carrier protein] + H+ + NADPH <-> (R)-3-Hydroxydodecanoyl-[acyl-carrier protein] + NADP+ | cytosol | 2.3.1.86 | WP_093141603.1 | -
3-hydroxyacyl-[acyl-carrier-protein] dehydratase (n-C12:0) | (R)-3-Hydroxydodecanoyl-[acyl-carrier protein] -> H2O + Trans-Dodec-2-enoyl-[acyl-carrier protein] | cytosol | 4.2.1.59 | WP_031578762.1 or WP_051622107.1 | -
Enoyl-[acyl-carrier-protein] reductase (NADPH) (n-C12:0) | H+ + NADPH + Trans-Dodec-2-enoyl-[acyl-carrier protein] -> Dodecanoyl-ACP (n-C12:0ACP) + NADP+ | cytosol | 2.3.1.86 | - | -
Acyl-[acyl-carrier-protein] synthetase  (n-C8:0) | Acyl carrier protein + ATP + Octanoate (n-C8:0) -> AMP + Octanoyl-ACP (n-C8:0ACP) + Diphosphate | cytosol | 6.2.1. | WP_031578692.1 and WP_093142917.1 | -
D-alanine-D-alanine ligase (reversible) | 2 D-Alanine + ATP <-> ADP + D-Alanyl-D-alanine + H+ + Phosphate | cytosol | 6.3.2.4 | WP_093141485.1 | -
UDP-N-acetylmuramoyl-L-alanyl-D-glutamyl-meso-2,6-diaminopimeloyl-D-alanyl-D-alanine synthetase | D-Alanyl-D-alanine + ATP + UDP-N-acetylmuramoyl-L-alanyl-D-gamma-glutamyl-meso-2,6-diaminopimelate -> ADP + H+ + Phosphate + UDP-N-acetylmuramoyl-L-alanyl-D-glutamyl-meso-2,6-diaminopimeloyl-D-alanyl-D-alanine | cytosol | 6.3.2.10 | WP_093141839.1 | -
Phospho-N-acetylmuramoyl-pentapeptide-transferase (meso-2,6-diaminopimelate) | Undecaprenyl phosphate + UDP-N-acetylmuramoyl-L-alanyl-D-glutamyl-meso-2,6-diaminopimeloyl-D-alanyl-D-alanine -> Undecaprenyl-diphospho-N-acetylmuramoyl-L-alanyl-D-glutamyl-meso-2,6-diaminopimeloyl-D-alanyl-D-alanine + UMP | cytosol | 2.7.8.13 | WP_093141841.1 | -
UDP-N-acetylglucosamine-N-acetylmuramyl-(pentapeptide)pyrophosphoryl-undecaprenol N-acetylglucosamine transferase | UDP-N-acetyl-D-glucosamine + Undecaprenyl-diphospho-N-acetylmuramoyl-L-alanyl-D-glutamyl-meso-2,6-diaminopimeloyl-D-alanyl-D-alanine -> H+ + Undecaprenyl-diphospho-N-acetylmuramoyl-(N-acetylglucosamine)-L-ala-D-glu-meso-2,6-diaminopimeloyl-D-ala-D-ala + UDP | cytosol | 2.4.1.227 | WP_031578150.1 | -
Ethanolamine ammonia-lyase | Ethanolamine -> Acetaldehyde + Ammonium | cytosol | 4.3.1.7 | - | -
Fatty-acid-CoA ligase (decanoate transport via vectoral Co-A coupling) | ATP [cytosol] + CoA [cytosol] + Decanoate (n-C10:0) [periplasm] + H+ [periplasm] -> AMP [cytosol] + Decanoyl-CoA (n-C10:0CoA) [cytosol] + H+ [cytosol] + Diphosphate [cytosol] | several | - | WP_093143182.1 | -
Fatty-acid-CoA thioesterase (decanoate) | Decanoyl-CoA (n-C10:0CoA) + H2O -> CoA + Decanoate (n-C10:0) + H+ | cytosol | 3.1.2.2 | - | -
Fatty-acid-CoA ligase (dodecanoate transport via vectoral Co-A coupling) | ATP [cytosol] + CoA [cytosol] + Dodecanoate (n-C12:0) [periplasm] + H+ [periplasm] -> AMP [cytosol] + Dodecanoyl-CoA (n-C12:0CoA) [cytosol] + H+ [cytosol] + Diphosphate [cytosol] | several | - | WP_093143182.1 | -
Fatty-acid-CoA thioesterase (dodecanoate) | Dodecanoyl-CoA (n-C12:0CoA) + H2O -> CoA + Dodecanoate (n-C12:0) + H+ | cytosol | 3.1.2.2 | - | -
Fatty-acid-CoA ligase (tetradecanoate transport via vectoral Co-A coupling) | ATP [cytosol] + CoA [cytosol] + H+ [periplasm] + Tetradecanoate (n-C14:0) [periplasm] -> AMP [cytosol] + H+ [cytosol] + Diphosphate [cytosol] + Tetradecanoyl-CoA (n-C14:0CoA) [cytosol] | several | - | WP_093143182.1 | -
Fatty-acid-CoA thioesterase (tetradecanoate) | H2O + Tetradecanoyl-CoA (n-C14:0CoA) -> CoA + H+ + Tetradecanoate (n-C14:0) | cytosol | 3.1.2.2 | WP_051621759.1 | -
Fatty-acid-CoA ligase (tetradecenoate transport via vectoral Co-A coupling) | ATP [cytosol] + CoA [cytosol] + H+ [periplasm] + Tetradecenoate (n-C14:1) [periplasm] -> AMP [cytosol] + H+ [cytosol] + Diphosphate [cytosol] + Tetradecenoyl-CoA (n-C14:1CoA) [cytosol] | several | - | WP_093143182.1 | -
Fatty-acid-CoA thioesterase (tetradecenoate) | H2O + Tetradecenoyl-CoA (n-C14:1CoA) -> CoA + H+ + Tetradecenoate (n-C14:1) | cytosol | - | - | -
Fatty-acid-CoA ligase (hexadecanoate transport via vectoral Co-A coupling) | ATP [cytosol] + CoA [cytosol] + H+ [periplasm] + Hexadecanoate (n-C16:0) [periplasm] -> AMP [cytosol] + H+ [cytosol] + Palmitoyl-CoA (n-C16:0CoA) [cytosol] + Diphosphate [cytosol] | several | - | WP_093143182.1 | -
Fatty-acid-CoA thioesterase (hexadecanoate) | H2O + Palmitoyl-CoA (n-C16:0CoA) -> CoA + H+ + Hexadecanoate (n-C16:0) | cytosol | 3.1.2.22 | WP_051621759.1 | -
Fatty-acid-CoA ligase (hexadecenoate transport via vectoral Co-A coupling) | ATP [cytosol] + CoA [cytosol] + H+ [periplasm] + Hexadecenoate (n-C16:1) [periplasm] -> AMP [cytosol] + H+ [cytosol] + Hexadecenoyl-CoA (n-C16:1CoA) [cytosol] + Diphosphate [cytosol] | several | - | WP_093143182.1 | -
Fatty-acid-CoA thioesterase (hexadecenoate) | H2O + Hexadecenoyl-CoA (n-C16:1CoA) -> CoA + H+ + Hexadecenoate (n-C16:1) | cytosol | - | WP_051621759.1 | -
Fatty-acid-CoA ligase (octadecanoate transport via vectoral Co-A coupling) | ATP [cytosol] + CoA [cytosol] + H+ [periplasm] + Octadecanoate (n-C18:0) [periplasm] -> AMP [cytosol] + H+ [cytosol] + Diphosphate [cytosol] + Stearoyl-CoA (n-C18:0CoA) [cytosol] | several | - | WP_093143182.1 | -
Fatty-acid-CoA thioesterase (octadecanoate) | H2O + Stearoyl-CoA (n-C18:0CoA) -> CoA + H+ + Octadecanoate (n-C18:0) | cytosol | 3.1.2.2 | - | -
Fatty-acid-CoA ligase (octadecenoate transport via vectoral Co-A coupling) | ATP [cytosol] + CoA [cytosol] + H+ [periplasm] + Octadecenoate (n-C18:1) [periplasm] -> AMP [cytosol] + H+ [cytosol] + Octadecenoyl-CoA (n-C18:1CoA) [cytosol] + Diphosphate [cytosol] | several | - | WP_093143182.1 | -
Fatty-acid-CoA ligase (hexanoate transport via vectoral Co-A coupling) | ATP [cytosol] + CoA [cytosol] + H+ [periplasm] + Hexanoate (n-C6:0) [periplasm] -> AMP [cytosol] + H+ [cytosol] + Hexanoyl-CoA (n-C6:0CoA) [cytosol] + Diphosphate [cytosol] | several | - | WP_093143182.1 | -
Fatty-acid-CoA thioesterase (hexanoate) | H2O + Hexanoyl-CoA (n-C6:0CoA) -> CoA + H+ + Hexanoate (n-C6:0) | cytosol | - | - | -
Fatty-acid-CoA ligase (octanoate transport via vectoral Co-A coupling) | ATP [cytosol] + CoA [cytosol] + H+ [periplasm] + Octanoate (n-C8:0) [periplasm] -> AMP [cytosol] + H+ [cytosol] + Octanoyl-CoA (n-C8:0CoA) [cytosol] + Diphosphate [cytosol] | several | - | WP_093143182.1 | -
Fatty-acid-CoA thioesterase (octanoate) | H2O + Octanoyl-CoA (n-C8:0CoA) -> CoA + H+ + Octanoate (n-C8:0) | cytosol | - | - | -
Glucosamine-1-phosphate N-acetyltransferase | Acetyl-CoA + D-Glucosamine 1-phosphate -> N-Acetyl-D-glucosamine 1-phosphate + CoA + H+ | cytosol | 2.3.1.157 | WP_031579912.1 | -
UDP-N-acetylglucosamine diphosphorylase | N-Acetyl-D-glucosamine 1-phosphate + H+ + UTP -> Diphosphate + UDP-N-acetyl-D-glucosamine | cytosol | 2.7.7.23 | WP_031579912.1 | -
UDP-N-acetylglucosamine 1-carboxyvinyltransferase | Phosphoenolpyruvate + UDP-N-acetyl-D-glucosamine -> Phosphate + UDP-N-acetyl-3-O-(1-carboxyvinyl)-D-glucosamine | cytosol | 2.5.1.7 | WP_093143081.1 | -
UDP-N-acetylenolpyruvoylglucosamine reductase | H+ + NADPH + UDP-N-acetyl-3-O-(1-carboxyvinyl)-D-glucosamine -> NADP+ + UDP-N-acetylmuramate | cytosol | 1.3.1.98 | WP_093143079.1 | -
UDP-N-acetylmuramoyl-L-alanine synthetase | L-Alanine + ATP + UDP-N-acetylmuramate -> ADP + H+ + Phosphate + UDP-N-acetylmuramoyl-L-alanine | cytosol | 6.3.2.8 | WP_031578151.1 | -
UDP-N-acetylmuramoyl-L-alanyl-D-glutamate synthetase | ATP + D-Glutamate + UDP-N-acetylmuramoyl-L-alanine -> ADP + H+ + Phosphate + UDP-N-acetylmuramoyl-L-alanyl-D-glutamate | cytosol | 6.3.2.9 | WP_093141844.1 | -
UDP-N-acetylmuramoyl-L-alanyl-D-glutamyl-meso-2,6-diaminopimelate synthetase | Meso-2,6-Diaminoheptanedioate + ATP + UDP-N-acetylmuramoyl-L-alanyl-D-glutamate -> ADP + H+ + Phosphate + UDP-N-acetylmuramoyl-L-alanyl-D-gamma-glutamyl-meso-2,6-diaminopimelate | cytosol | 6.3.2.13 | WP_051621676.1 | -
UTP-glucose-1-phosphate uridylyltransferase (irreversible) | D-Glucose 1-phosphate + H+ + UTP -> Diphosphate + UDPglucose | cytosol | 2.7.7.9 | WP_093142058.1 | -
UDPglucose 6-dehydrogenase | H2O + 2 NAD+ + UDPglucose -> 3 H+ + 2 NADH + UDP-D-glucuronate | cytosol | 1.1.1.22 | WP_093141995.1 | -
GDP-mannose phyrophosphatase | GDP-D-mannose + H2O -> GMP + 2 H+ + D-Mannose 1-phosphate | cytosol | 3.6.1.21 | - | -
Glutamine-fructose-6-phosphate transaminase | D-Fructose 6-phosphate + L-Glutamine -> D-Glucosamine 6-phosphate + L-Glutamate | cytosol | 2.6.1.16 | WP_093142880.1 | -
Phosphoglucosamine mutase | D-Glucosamine 1-phosphate <-> D-Glucosamine 6-phosphate | cytosol | 5.4.2.10 | WP_031579321.1 or WP_031579939.1 | -
Glutamate racemase | D-Glutamate <-> L-Glutamate | cytosol | 5.1.1.3 | WP_093142443.1 | -
Myo-inositol 1-phosphatase | H2O + 1D-myo-Inositol 1-phosphate -> Myo-Inositol + Phosphate | cytosol | 3.1.3.25 | WP_031579323.1 | -
Phosphlipase A (phosphatidylethanolamine) | H2O + 0.02 Phosphatidylethanolamine (ecoli) -> H+ + 0.36 Hexadecanoate (n-C16:0) + 0.07 Hexadecenoate (n-C16:1) + 0.5 Octadecenoate (n-C18:1) + 0.02 Tetradecanoate (n-C14:0) + 0.05 Tetradecenoate (n-C14:1) + 0.02 Acyl-glycerophosphoethanolamine (E.coli) | cytosol | - | - | -
Lysophospholipase L (acyl-glycerophosphoethanolamine) | H2O + 0.02 Acyl-glycerophosphoethanolamine (E.coli) -> Sn-Glycero-3-phosphoethanolamine + H+ + 0.36 Hexadecanoate (n-C16:0) + 0.07 Hexadecenoate (n-C16:1) + 0.5 Octadecenoate (n-C18:1) + 0.02 Tetradecanoate (n-C14:0) + 0.05 Tetradecenoate (n-C14:1) | cytosol | - | - | -
DTDP-4-dehydrorhamnose reductase | DTDP-4-dehydro-6-deoxy-L-mannose + H+ + NADPH -> DTDP-L-rhamnose + NADP+ | cytosol | 1.1.1.133 | WP_093143936.1 | -
Undecaprenyl-diphosphatase | H2O + Undecaprenyl diphosphate -> H+ + Phosphate + Undecaprenyl phosphate | cytosol | - | WP_093141408.1 | -
Undecaprenyl phosphate 4-amino-4-deoxy L-arabinose synthase | Undecaprenyl phosphate + Uridine 5''-diphospho-{beta}-4-deoxy-4-amino-L-arabinose -> Undecaprenyl phosphate-4-amino-4-deoxy-L-arabinose + UDP | cytosol | - | WP_093142559.1 | -
Undecaprenyl-diphosphatase (periplasm) | H2O + Undecaprenyl diphosphate -> H+ + Phosphate + Undecaprenyl phosphate | extracellular space | - | WP_093141408.1 | -